EMBL GEMs Paraburkholderia acidipaludis NBRC 101816: Tyrosine, Tryptophan, and Phenylalanine Metabolism
Organism: Paraburkholderia acidipaludis NBRC 101816
19 reactions and 30 genes.
The model file names no subsystems; reactions are grouped by the subsystem or pathway that their identifiers have in BiGG, VMH, KEGG or MetaCyc, so a group may be only a fragment of its pathway.

reaction | equation | compartment | EC | gene rule | PMID
DDPA: 3-deoxy-D-arabino-heptulosonate 7-phosphate synthetase | D-Erythrose 4-phosphate + H2O + Phosphoenolpyruvate => 2-Dehydro-3-deoxy-D-arabino-heptonate 7-phosphate + Phosphate | cytosol | 2.5.1.54 | WP_027795790.1 | -
DHQS: 3-dehydroquinate synthase | 2-Dehydro-3-deoxy-D-arabino-heptonate 7-phosphate => 3-Dehydroquinate + Phosphate | cytosol | 4.2.3.4 | WP_027797320.1 | -
DHQTi: 3-dehydroquinate dehydratase, irreversible | 3-Dehydroquinate => 3-Dehydroshikimate + H2O | cytosol | 4.2.1.10 | WP_027794360.1 or WP_027794815.1 | -
SHK3Dr: Shikimate dehydrogenase | 3-Dehydroshikimate + H+ + NADPH <=> NADP+ + Shikimate | cytosol | 1.1.1.282 | WP_027794354.1 or WP_027794814.1 | -
SHKK: Shikimate kinase | ATP + Shikimate => ADP + H+ + Shikimate 5-phosphate | cytosol | 2.7.1.71 | WP_027797319.1 or WP_027797996.1 | -
PSCVT: 3-phosphoshikimate 1-carboxyvinyltransferase | Phosphoenolpyruvate + Shikimate 5-phosphate <=> 5-O-(1-Carboxyvinyl)-3-phosphoshikimate + Phosphate | cytosol | 2.5.1.19 | WP_027795341.1 or WP_027795342.1 | -
CHORS: Chorismate synthase | 5-O-(1-Carboxyvinyl)-3-phosphoshikimate => Chorismate + Phosphate | cytosol | 4.2.3.5 | WP_027793423.1 | -
ANS: Anthranilate synthase | Chorismate + L-Glutamine => Anthranilate + L-Glutamate + H+ + Pyruvate | cytosol | 4.1.3.27 | WP_043202241.1 or (WP_027797904.1 and WP_027797905.1) | -
ANPRT: Anthranilate phosphoribosyltransferase | Anthranilate + 5-Phospho-alpha-D-ribose 1-diphosphate => Diphosphate + N-(5-Phospho-D-ribosyl)anthranilate | cytosol | 2.4.2.18 | WP_027795940.1 or WP_027797903.1 | -
PRAIi: Phosphoribosylanthranilate isomerase (irreversible) | N-(5-Phospho-D-ribosyl)anthranilate => 1-(2-Carboxyphenylamino)-1-deoxy-D-ribulose 5-phosphate | cytosol | 5.3.1.24 | WP_027797815.1 | -
IGPS: Indole-3-glycerol-phosphate synthase | 1-(2-Carboxyphenylamino)-1-deoxy-D-ribulose 5-phosphate + H+ => C'-(3-Indolyl)-glycerol 3-phosphate + CO2 + H2O | cytosol | 4.1.1.48 | WP_027797902.1 | -
TRPS1: Tryptophan synthase (indoleglycerol phosphate) | C'-(3-Indolyl)-glycerol 3-phosphate + L-Serine => Glyceraldehyde 3-phosphate + H2O + L-Tryptophan | cytosol | 4.2.1.20 | WP_027797816.1 and WP_027797818.1 | -
TRPAS2: Tryptophanase (L-tryptophan) | H2O + L-Tryptophan <=> Indole + Ammonium + Pyruvate | cytosol | 4.1.99.1 | - | -
TRPS2: Tryptophan synthase (indole) | Indole + L-Serine => H2O + L-Tryptophan | cytosol | 4.2.1.20 | WP_027797816.1 | -
PHETA1: Phenylalanine transaminase | 2-Oxoglutarate + L-Phenylalanine <=> L-Glutamate + Phenylpyruvate | cytosol | 2.6.1.9 | WP_027793728.1 or WP_027795343.1 or WP_027795446.1 or WP_027795557.1 or WP_027795559.1 or WP_027796507.1 or WP_027797615.1 or WP_084168660.1 | -
TYRTA: Tyrosine transaminase | 2-Oxoglutarate + L-Tyrosine <=> 3-(4-Hydroxyphenyl)pyruvate + L-Glutamate | cytosol | 2.6.1.1, 2.6.1.5, 2.6.1.57 | WP_027793728.1 or WP_027795343.1 or WP_027795446.1 or WP_027796507.1 or WP_027797615.1 or WP_084168660.1 | -
CHORM: Chorismate mutase | Chorismate => Prephenate | cytosol | 5.4.99.5 | WP_027795344.1 or WP_027795378.1 | -
PPND: Prephenate dehydrogenase | NAD+ + Prephenate => 3-(4-Hydroxyphenyl)pyruvate + CO2 + NADH | cytosol | 1.3.1.12 | WP_027795342.1 | -
PPNDH: Prephenate dehydratase | H+ + Prephenate => CO2 + H2O + Phenylpyruvate | cytosol | 4.2.1.91 | WP_027795344.1 | -

Genes: WP_027795940.1, WP_027797903.1, WP_043202241.1, WP_027797904.1, WP_027797905.1, WP_027795344.1, WP_027795378.1, WP_027793423.1, WP_027795790.1, WP_027797320.1, WP_027794360.1, WP_027794815.1, WP_027797902.1, WP_027793728.1, WP_027795343.1, WP_027795446.1, WP_027795557.1, WP_027795559.1, WP_027796507.1, WP_027797615.1, WP_084168660.1, WP_027795342.1, WP_027797815.1, WP_027795341.1, WP_027794354.1, WP_027794814.1, WP_027797319.1, WP_027797996.1, WP_027797816.1, WP_027797818.1